# Nucleotide excision repair - Rhodococcus indonesiensis
KEGG pathway rio03420
Organism: Rhodococcus indonesiensis (Prokaryotes > Bacteria > Actinomycetota > Rhodococcus)
Derived from the reference map by orthology, which does not show that the pathway is active here.
Only part of this genome's gene assignments is listed here.
Class: Genetic Information Processing > Replication and repair

[Genes]
* polA (ACM26Y_13860): DNA polymerase I [K02335; EC 2.7.7.7]
* uvrB (ACM26Y_13780): excinuclease ABC subunit B [K03702]
